# Lipid metabolism > lipid trafficking > endoplasmic reticulum-plastid lipid transfer > phospholipid transverse translocation > phospholipid scramblase

Organism: Oryza sativa Kitaake
Source: MapMan bin assignment (PLAZA 5.0)

Genes assigned to this bin (2):
- OsKitaake02g102800
- OsKitaake04g248300

Identifier: 5.8.2.1.2
Parent bin: Lipid metabolism > lipid trafficking > endoplasmic reticulum-plastid lipid transfer > phospholipid transverse translocation
